Urea degradation in Saccharopolyspora karakumensis

Class: Nitrogen metabolism. Proteins placed by automatic annotation (unreviewed entries).

Sub-pathway: CO(2) and NH(3) from urea (urease route)
Step 1 of 1: urease (EC 3.5.1.5). Genes: ureA (E1202_24935, A0A4R5BEF0), ureC (E1202_24940, A0A4R5BII8), ureC (E1202_19460, A0A4R5BLZ4)
  urea + 2 H2O + H(+) = hydrogencarbonate + 2 NH4(+) [RHEA:20557]
